ABC transporters - Mammaliicoccus vitulinus
KEGG pathway mvt02010
Organism: Mammaliicoccus vitulinus (Prokaryotes > Bacteria > Bacilli > Mammaliicoccus)
Projected from a reference pathway through KEGG orthologs, so not all of it need apply to this organism.
Class: Environmental Information Processing > Membrane transport

[Interactions and regulation (reference wiring, genes placed by orthology)]
- Orthophosphate is linked to the complex of I6J10_05220 [pstB] + pstA + pstC + I6J10_05235 [pstS] (relation type not given).
- Orthophosphoric monoester is linked to the complex of phnC + phnE + I6J10_00480 [phnD] (relation type not given).
- Teichoic acid is linked to the complex of tagH/I6J10_02425 [tagH]/I6J10_07035 [tagH] + I6J10_02325 [tagG]/I6J10_02415 [tagG]/I6J10_07030 [tagG] (relation type not given).
- Hemine is linked to the complex of I6J10_00695 [hrtA] + I6J10_00690 [hrtB] (relation type not given).
- Spermidine/Putrescine is linked to the complex of I6J10_02670 [potA] + I6J10_02675 [potB] + I6J10_02680 [potC] + I6J10_02685 [potD] (relation type not given).
- Molybdate is linked to the complex of I6J10_08635 [modC] + modB + modA (relation type not given).
- L-Cystine is linked to the complex of I6J10_06240 [tcyC] + I6J10_06245 [tcyB] + I6J10_06250 [tcyA] (relation type not given).
- L-Cystine is linked to the complex of I6J10_00715 [tcyN] + I6J10_00730 [tcyM] + I6J10_00725 [tcyL] + I6J10_00720 [tcyK] (relation type not given).
- Bacitracin is linked to the complex of I6J10_09090 [bceA] + I6J10_09085 [bceB] (relation type not given).
- L-Arginine/L-Lysine/L-Histidine is linked to the complex of I6J10_06790 [artQ] + I6J10_06785 [artR] (relation type not given).
- Betaine/Choline/L-Proline is linked to the complex of I6J10_00190 [proV] + I6J10_00185 [proW] + I6J10_00180 [proX] (relation type not given).
- Betaine/Choline/L-Proline is linked to the complex of I6J10_00985 [opuA]/I6J10_06390 [opuA] + I6J10_06395 [opuBD]/I6J10_06405 [opuBD] + I6J10_00990 [opuC]/I6J10_06400 [opuC]/I6J10_10420 [opuC] (relation type not given).
- D-Methionine is linked to the complex of I6J10_01550 [metN]/I6J10_08810 [metN]/I6J10_12115 [metN] + I6J10_01555 [metI]/I6J10_08805 [metI]/I6J10_12120 [metI] + gmpC group (gmpC, I6J10_01560 [metQ], I6J10_07520 [metQ], I6J10_12125 [metQ]) (relation type not given).
- Oligopeptide is linked to the complex of I6J10_02000 [oppF] + I6J10_01995 [oppD] + I6J10_01990 [oppC] + I6J10_01985 [oppB] + I6J10_02005 [oppA] group (I6J10_02005 [oppA], I6J10_02010 [oppA], I6J10_02015 [oppA], I6J10_02020 [oppA]) (relation type not given).
- Manganese is linked to the complex of I6J10_09455 [mntA] + I6J10_09460 [mntB] + I6J10_09465 [mntC] (relation type not given).
- Zinc cation is linked to the complex of I6J10_05275 [znuC] + I6J10_05270 [znuB] + adcA/I6J10_04080 [znuA] (relation type not given).
- AI-2/D-Ribose/D-Xylose is linked to the complex of I6J10_08130 [rbsA] + rbsC + I6J10_08120 [rbsB] (relation type not given).
- Biotin is linked to I6J10_08660 [bioY] (relation type not given).
- Biotin is linked to the complex of I6J10_02535 [ecfT]/I6J10_08310 [ecfT] + I6J10_08320 [ecfA1] + I6J10_08660 [bioY] + I6J10_08315 [ecfA2] (relation type not given).

[Genes]
- modA (I6J10_08645): molybdate ABC transporter substrate-binding protein [K02020]
- modB (I6J10_08640): molybdate ABC transporter permease subunit [K02018]
- I6J10_08635: ATP-binding cassette domain-containing protein [K02017; EC 7.3.2.5]
- I6J10_02685: ABC transporter substrate-binding protein [K11069]
- I6J10_02680: ABC transporter permease [K11070]
- I6J10_02675: ABC transporter permease [K11071]
- I6J10_02670: ABC transporter ATP-binding protein [K11072; EC 7.6.2.11]
- I6J10_00180: glycine betaine ABC transporter substrate-binding protein [K02002]
- I6J10_00185: proline/glycine betaine ABC transporter permease [K02001]
- I6J10_00190: glycine betaine/L-proline ABC transporter ATP-binding protein [K02000; EC 7.6.2.9]
- I6J10_00990: ABC transporter permease/substrate-binding protein [K05845]
- I6J10_06400: osmoprotectant ABC transporter substrate-binding protein [K05845]
- I6J10_10420: osmoprotectant ABC transporter substrate-binding protein [K05845]
- I6J10_06395: ABC transporter permease [K05846]
- I6J10_06405: ABC transporter permease [K05846]
- I6J10_00985: ABC transporter ATP-binding protein [K05847; EC 7.6.2.9]
- I6J10_06390: betaine/proline/choline family ABC transporter ATP-binding protein [K05847; EC 7.6.2.9]
- I6J10_08120: D-ribose ABC transporter substrate-binding protein [K10439]
- rbsC (I6J10_08125): ribose ABC transporter permease [K10440]
- I6J10_08130: sugar ABC transporter ATP-binding protein [K10441; EC 7.5.2.7]
- rbsD (I6J10_08135): D-ribose pyranase [K06726; EC 5.4.99.62]
- I6J10_05235: PstS family phosphate ABC transporter substrate-binding protein [K02040]
- pstC (I6J10_05230): phosphate ABC transporter permease subunit PstC [K02037]
- pstA (I6J10_05225): phosphate ABC transporter permease PstA [K02038]
- I6J10_05220: phosphate ABC transporter ATP-binding protein [K02036; EC 7.3.2.1]
- I6J10_00480: phosphate/phosphite/phosphonate ABC transporter substrate-binding protein [K02044]
- phnE (I6J10_00465): phosphonate ABC transporter, permease protein PhnE [K02042]
- phnE (I6J10_00470): phosphonate ABC transporter, permease protein PhnE [K02042]
- phnC (I6J10_00475): phosphonate ABC transporter ATP-binding protein [K02041; EC 7.3.2.2]
- I6J10_06250: amino acid ABC transporter substrate-binding protein [K02424]
- I6J10_06245: amino acid ABC transporter permease [K10009]
- I6J10_06240: amino acid ABC transporter ATP-binding protein [K10010; EC 7.4.2.1]
- I6J10_00720: transporter substrate-binding domain-containing protein [K16957]
- I6J10_00725: amino acid ABC transporter permease [K16958]
- I6J10_00730: amino acid ABC transporter permease [K16959]
- I6J10_00715: amino acid ABC transporter ATP-binding protein [K16960; EC 7.4.2.1]
- I6J10_06790: ABC transporter permease subunit [K17077]
- I6J10_06785: amino acid ABC transporter ATP-binding protein [K23060; EC 7.4.2.1]
- I6J10_01560: MetQ/NlpA family ABC transporter substrate-binding protein [K02073]
- I6J10_07520: metal ABC transporter substrate-binding protein [K02073]
- gmpC (I6J10_08800): dipeptide ABC transporter glycylmethionine-binding lipoprotein [K02073]
- I6J10_12125: hypothetical protein [K02073]
- I6J10_01555: ABC transporter permease [K02072]
- I6J10_08805: ABC transporter permease [K02072]
- I6J10_12120: ABC transporter permease subunit [K02072]
- I6J10_01550: methionine ABC transporter ATP-binding protein [K02071]
- I6J10_08810: ATP-binding cassette domain-containing protein [K02071]
- I6J10_12115: ATP-binding cassette domain-containing protein [K02071]
- I6J10_02005: peptide ABC transporter substrate-binding protein [K15580]
- I6J10_02010: peptide ABC transporter substrate-binding protein [K15580]
- I6J10_02015: peptide ABC transporter substrate-binding protein [K15580]
- I6J10_02020: peptide ABC transporter substrate-binding protein [K15580]
- I6J10_01985: ABC transporter permease [K15581]
- I6J10_01990: ABC transporter permease [K15582]
- I6J10_01995: ABC transporter ATP-binding protein [K15583]
- I6J10_02000: ATP-binding cassette domain-containing protein [K10823]
- I6J10_09465: zinc ABC transporter substrate-binding protein [K19975]
- I6J10_09460: metal ABC transporter permease [K19976]
- I6J10_09455: metal ABC transporter ATP-binding protein [K19973; EC 7.2.2.5]
- adcA (I6J10_00455): zinc ABC transporter substrate-binding lipoprotein AdcA [K09815]
- I6J10_04080: zinc ABC transporter substrate-binding protein [K09815]
- I6J10_05270: metal ABC transporter permease [K09816]
- I6J10_05275: metal ABC transporter ATP-binding protein [K09817; EC 7.2.2.20]
- I6J10_08660: biotin transporter BioY [K03523]
- I6J10_02535: energy-coupling factor transporter transmembrane protein EcfT [K16785]
- I6J10_08310: energy-coupling factor transporter transmembrane protein EcfT [K16785]
- I6J10_08320: energy-coupling factor transporter ATPase [K16786; EC 7.-.-.-]
- I6J10_08315: energy-coupling factor transporter ATPase [K16787; EC 7.-.-.-]
- I6J10_02325: ABC transporter permease [K09692]
- I6J10_02415: ABC transporter permease [K09692]
- I6J10_07030: ABC transporter permease [K09692]
- tagH (I6J10_02320): teichoic acids export ABC transporter ATP-binding subunit TagH [K09693; EC 7.5.2.4]
- I6J10_02425: ABC transporter ATP-binding protein [K09693; EC 7.5.2.4]
- I6J10_07035: ABC transporter ATP-binding protein [K09693; EC 7.5.2.4]
- I6J10_00690: ABC transporter permease [K09813]
- I6J10_00695: ABC transporter ATP-binding protein [K09814; EC 7.6.2.-]
- I6J10_09085: ABC transporter permease [K11632]
- I6J10_09090: ABC transporter ATP-binding protein [K11631]
- I6J10_09735: ATP-binding cassette domain-containing protein [K18889]
- I6J10_09730: ABC transporter ATP-binding protein [K18890]
- I6J10_09435: ABC transporter ATP-binding protein [K18104; EC 7.6.2.2]
- I6J10_03855: ABC transporter ATP-binding protein [K18887]
- I6J10_03860: ABC transporter ATP-binding protein [K18888]
- I6J10_00830: amino acid ABC transporter ATP-binding/permease protein [K16012]
- I6J10_00825: ATP-binding cassette domain-containing protein [K16013]
